Minicystis-rosea (paromita98/RECONSTRUCTION-OF-GENOME-SCALE-METABOLIC-MODEL): 1,4-dimethylbenzene degradation to 4-methylbenzoate
Organism: Minicystis rosea
14 reactions and 12 genes.

1. 4-hydroxybenzaldehyde:NAD+ oxidoreductase, EC 1.2.1.28
   H2O + NAD + p-Hydroxybenzaldehyde <-> 2 H+ + NADH + 4-Hydroxybenzoate  (cytosol)
   Genes: NZ_CP016211_1_13020387_13018873 or NZ_CP016211_1_15517310_15515865 or NZ_CP016211_1_6107594_6108952 or NZ_CP016211_1_6728941_6727532

2. Aromatic alcohol:NAD+ oxidoreductase, EC 1.1.1.90
   NAD + Phenylcarbinol <-> H+ + NADH + Benzaldehyde  (cytosol)
   Genes: NZ_CP016211_1_13302385_13303479

3. Benzaldehyde:NAD+ oxidoreductase, EC 1.2.1.29
   H2O + NAD + Benzaldehyde <-> 2 H+ + NADH + Benzoate  (cytosol)
   Genes: NZ_CP016211_1_15517310_15515865 or NZ_CP016211_1_2927564_2926212 or NZ_CP016211_1_3965251_3966504 or NZ_CP016211_1_6107717_6108952 or NZ_CP016211_1_6728974_6727532

4. cyclohexanol:NAD+ oxidoreductase, EC 1.1.1.90
   H+ + NADH + Cyclohexanone <-> NAD + Hexalin  (cytosol)
   Genes: NZ_CP016211_1_13302385_13303479

5. Phenylethylalcohol:NAD+ oxidoreductase, EC 1.1.1.90
   NAD + 2-phenylethanol <-> H+ + NADH + alpha-Tolualdehyde  (cytosol)
   Genes: NZ_CP016211_1_3667514_3666414

6. 4-Hydroxyphenylethanol:NAD+ oxidoreductase, EC 1.1.1.90
   NAD + Tyrosol <-> H+ + NADH + 4-Hydroxyphenylacetaldehyde  (cytosol)
   Genes: NZ_CP016211_1_3667514_3666414

7. p-Cumic alcohol:NAD+ oxidoreductase, EC 1.1.1.90
   NAD + p-Cumic alcohol <-> H+ + NADH + Cuminaldehyde  (cytosol)
   Genes: NZ_CP016211_1_13302385_13303479

8. 4-Methylbenzyl alcohol:NAD+ oxidoreductase, EC 1.1.1.90
   NAD + 4-Tolylcarbinol <-> H+ + NADH + p-Tolualdehyde  (cytosol)
   Genes: NZ_CP016211_1_13302385_13303479

9. p-Methylbenzaldehyde:NADP+ oxidoreductase, EC 1.2.1.7
   H2O + NADP + p-Tolualdehyde <-> 2 H+ + NADPH + Toluate  (cytosol)
   Genes: NZ_CP016211_1_15299171_15297720 or NZ_CP016211_1_15517310_15515865 or NZ_CP016211_1_2847143_2848453 or NZ_CP016211_1_3965251_3966504 or NZ_CP016211_1_6107594_6108952

10. Benzyl alcohol dehydrogenase, EC 1.1.1.90
   NAD + 3-methylbenzylalcohol <-> H+ + NADH + m-Tolualdehyde  (cytosol)
   Genes: NZ_CP016211_1_13302385_13303479

11. rxn03935, EC 1.2.1.7
   H2O + NADP + m-Tolualdehyde <-> 2 H+ + NADPH + m-toluate  (cytosol)
   Genes: NZ_CP016211_1_15299171_15297720 or NZ_CP016211_1_15517310_15515865 or NZ_CP016211_1_2847143_2848453 or NZ_CP016211_1_3965251_3966504 or NZ_CP016211_1_6107594_6108952

12. rxn03650, EC 1.1.1.90
   NAD + 2-Methylbenzyl alcohol <-> H+ + NADH + o-Tolualdehyde  (cytosol)
   Genes: NZ_CP016211_1_13302385_13303479

13. rxn03934, EC 1.2.1.7
   H2O + NADP + o-Tolualdehyde <-> 2 H+ + NADPH + o-Toluate  (cytosol)
   Genes: NZ_CP016211_1_15299171_15297720 or NZ_CP016211_1_15517310_15515865 or NZ_CP016211_1_2847143_2848453 or NZ_CP016211_1_3965251_3966504 or NZ_CP016211_1_6107594_6108952

14. 3-hydroxybenzaldehyde:NAD+ oxidoreductase, EC 1.2.1.28
   H2O + NAD + 3-Hydroxybenzaldehyde <-> 2 H+ + NADH + 3-Hydroxybenzoate  (cytosol)
   Genes: NZ_CP016211_1_13020387_13018873 or NZ_CP016211_1_15517310_15515865 or NZ_CP016211_1_6107594_6108952 or NZ_CP016211_1_6728941_6727532